Organism: Neisseria flavescens NRL30031/H210. Proteins placed by automatic annotation (unreviewed entries).

Member: ribonucleoside-diphosphate reductase (EC 1.17.4.1). Genes: NEIFLAOT_00880 (C0ELR8)
  a 2'-deoxyribonucleoside 5'-diphosphate + [thioredoxin]-disulfide + H2O = a ribonucleoside 5'-diphosphate + [thioredoxin]-dithiol [RHEA:23252]
Other members. Genes: NEIFLAOT_00882 (C0ELS0)

Pathway: DNA replication (genetic information processing) in Neisseria flavescens NRL30031/H210.
